Pathway: Lipopolysaccharide biosynthesis - Deefgea piscis
KEGG pathway dee00540
Organism: Deefgea piscis (Prokaryotes > Bacteria > Betaproteobacteria > Deefgea)
The steps and any description are KEGG's general ones. This genome's genes are matched to them by orthology.
Class: Metabolism > Glycan biosynthesis and metabolism

Lipopolysaccharide (LPS) is the major component of the outer membrane of Gram-negative bacteria consisting of three domains: a hydrophobic anchor called lipid A, a non-repeating core oligosaccharide (OS) and a repetitive glycan polymer called O-antigen or O-polysaccharide (O-PS). The enzymes for the biosynthesis of lipid A are well conserved among Gram-negative bacterial species. The core OS connecting lipid A with O-antigen is divided into inner and outer parts. Five core types, K-12 and R1-R4, are identified in Escherichia coli, with the common inner part composed of Kdo (ketodeoxyoctulosonic acid) and Hep (heptose) residues and the outer part made of various sugar residues. O-antigen is the most variable part used for serotyping of pathogenic Escherichia coli, where about 170 types are known. All three domains are involved in toxicity, pathogenicity, antimicrobial resistance and other activities.

KDO2-lipid A biosynthesis, Raetz pathway, LpxL-LpxM type (module M00060, partly present)
Step 1: UDP-N-acetyl-alpha-D-glucosamine => UDP-3-O-(3-hydroxytetradecanoyl)-N-acetylglucosamine. (3R)-3-Hydroxytetradecanoyl-[acyl-carrier protein] + UDP-N-acetyl-alpha-D-glucosamine <=> Acyl-carrier protein + UDP-3-O-(3-hydroxytetradecanoyl)-N-acetylglucosamine (R04567, EC 2.3.1.129). Catalysed by UDP-N-acetylglucosamine acyltransferase: lpxA (HQN60_14550).
Step 2: UDP-3-O-(3-hydroxytetradecanoyl)-N-acetylglucosamine => UDP-3-O-(3-hydroxytetradecanoyl)-D-glucosamine. UDP-3-O-(3-hydroxytetradecanoyl)-N-acetylglucosamine + H2O <=> UDP-3-O-(3-hydroxytetradecanoyl)-D-glucosamine + Acetate (R04587, EC 3.5.1.108). Catalysed by UDP-3-O-[3-hydroxymyristoyl] N-acetylglucosamine deacetylase: HQN60_07170.
Step 3: UDP-3-O-(3-hydroxytetradecanoyl)-D-glucosamine => UDP-2,3-bis(3-hydroxytetradecanoyl)glucosamine. UDP-3-O-(3-hydroxytetradecanoyl)-D-glucosamine + (3R)-3-Hydroxytetradecanoyl-[acyl-carrier protein] <=> UDP-2,3-bis(3-hydroxytetradecanoyl)glucosamine + Acyl-carrier protein (R04550, EC 2.3.1.191). Catalysed by UDP-3-O-[3-hydroxymyristoyl] glucosamine N-acyltransferase: lpxD (HQN60_14560).
Step 4: UDP-2,3-bis(3-hydroxytetradecanoyl)glucosamine => Lipid X. UDP-2,3-bis(3-hydroxytetradecanoyl)glucosamine + H2O <=> UMP + Lipid X (R04549, EC 3.6.1.54). Catalysed by UDP-2,3-diacylglucosamine hydrolase: HQN60_03330.
Step 5: UDP-2,3-bis(3-hydroxytetradecanoyl)glucosamine + Lipid X => Lipid A disaccharide. UDP-2,3-bis(3-hydroxytetradecanoyl)glucosamine + Lipid X <=> UDP + Lipid A disaccharide (R04606, EC 2.4.1.182). Catalysed by lipid-A-disaccharide synthase: lpxB (HQN60_14545).
Step 6: Lipid A disaccharide => 2,3,2'3'-Tetrakis(3-hydroxytetradecanoyl)-D-glucosaminyl-1,6-beta-D-glucosamine 1,4'-bisphosphate. ATP + Lipid A disaccharide <=> ADP + 2,3,2'3'-Tetrakis(3-hydroxytetradecanoyl)-D-glucosaminyl-1,6-beta-D-glucosamine 1,4'-bisphosphate (R04657, EC 2.7.1.130). Catalysed by tetraacyldisaccharide 4'-kinase: HQN60_15045.
Step 7: 2,3,2'3'-Tetrakis(3-hydroxytetradecanoyl)-D-glucosaminyl-1,6-beta-D-glucosamine 1,4'-bisphosphate => 3-Deoxy-D-manno-octulosonyl-lipid IV(A). 2,3,2'3'-Tetrakis(3-hydroxytetradecanoyl)-D-glucosaminyl-1,6-beta-D-glucosamine 1,4'-bisphosphate + CMP-3-deoxy-D-manno-octulosonate <=> 3-Deoxy-D-manno-octulosonyl-lipid IV(A) + CMP (R04658, EC 2.4.99.12). Catalysed by 3-deoxy-D-manno-octulosonic-acid transferase: HQN60_06785.
Step 8: 3-Deoxy-D-manno-octulosonyl-lipid IV(A) => KDO2-lipid IVA. 3-Deoxy-D-manno-octulosonyl-lipid IV(A) + CMP-3-deoxy-D-manno-octulosonate <=> KDO2-lipid IVA + CMP (R05074, EC 2.4.99.13). Catalysed by 3-deoxy-D-manno-octulosonic-acid transferase: HQN60_06785.
Step 9: KDO2-lipid IVA => Lauroyl-KDO2-lipid IV(A). Dodecanoyl-[acyl-carrier protein] + KDO2-lipid IVA <=> Lauroyl-KDO2-lipid IV(A) + Acyl-carrier protein (R05146, EC 2.3.1.241). Catalysed by Kdo2-lipid IVA lauroyltransferase/acyltransferase: HQN60_07035, HQN60_07040.
Step 10: Lauroyl-KDO2-lipid IV(A) => KDO2-lipid A. Reaction R05075. No gene is listed for this step.

Further reactions
1-Dephospho-KDO2-lipid A => 1-PEtN-KDO2-lipid A. Phosphatidylethanolamine + 1-Dephospho-KDO2-lipid A <=> Diacylglycerol + 1-PEtN-KDO2-lipid A (R12202, EC 2.7.8.43). Catalysed by lipid A ethanolaminephosphotransferase: HQN60_04725.
KDO2-lipid A => KDO2-lipid A 1-(2-aminoethyl diphosphate). Phosphatidylethanolamine + KDO2-lipid A <=> Diacylglycerol + KDO2-lipid A 1-(2-aminoethyl diphosphate) (R11555, EC 2.7.8.43). Catalysed by lipid A ethanolaminephosphotransferase: HQN60_04725.
KDO2-lipid A 1-(2-aminoethyl diphosphate) => KDO2-lipid A 1,4'-bis(2-aminoethyl diphosphate). Phosphatidylethanolamine + KDO2-lipid A 1-(2-aminoethyl diphosphate) <=> Diacylglycerol + KDO2-lipid A 1,4'-bis(2-aminoethyl diphosphate) (R11557, EC 2.7.8.43). Catalysed by lipid A ethanolaminephosphotransferase: HQN60_04725.
Octadecanoyl-[acyl-carrier protein] + H. pylori KDO2-lipid IVA <=> Stearoyl-KDO2-lipid IVA + Acyl-carrier protein (R12193, EC 2.3.1.-). Catalysed by Kdo2-lipid IVA lauroyltransferase/acyltransferase: HQN60_07035, HQN60_07040.
3-Deoxy-D-manno-octulosonyl-lipid IV(A) + CMP-3-deoxy-D-manno-octulosonate <=> Di[3-deoxy-D-manno-octulosonyl]-lipid IV(A) + CMP (R06285, EC 2.4.99.13). Catalysed by 3-deoxy-D-manno-octulosonic-acid transferase: HQN60_06785.

Other genes on the map
waaC (HQN60_06780): lipopolysaccharide heptosyltransferase I [K02841; EC 2.4.99.23]
waaC (HQN60_07935): lipopolysaccharide heptosyltransferase I [K02841; EC 2.4.99.23]
waaF (HQN60_09445): lipopolysaccharide heptosyltransferase II [K02843; EC 2.4.99.24]
